Fatty acids biosynthesis in Avibacterium paragallinarum FARPER-174

Genome GCF_003864155.1 (Gammaproteobacteria); 10 of 15 orthologous groups present.

- AccB, Biotin carboxyl carrier protein (COG0511): EIA51_RS00340 (WP_035688691.1, 610 aa), EIA51_RS11085 (WP_035686425.1, 153 aa)
- AccC, Biotin carboxylase (COG0439; EC 6.3.4.14): EIA51_RS00395 (WP_124994774.1, 392 aa), EIA51_RS11080 (WP_035686417.1, 448 aa)
- AccD, Acetyl-CoA carboxylase beta subunit (COG0777; EC 6.4.1.2): EIA51_RS06420 (WP_035684552.1, 299 aa)
- FabD, Malonyl CoA-acyl carrier protein transacylase (COG0331; EC 2.3.1.39): EIA51_RS03100 (WP_046097362.1, 314 aa)
- FabH, 3-oxoacyl-[acyl-carrier-protein] synthase III (COG0332; EC 2.3.1.41;EC 2.3.1.180): EIA51_RS03105 (WP_046097363.1, 316 aa)
- FabG, 3-oxoacyl-[acyl-carrier-protein] reductase (COG1028; EC 1.1.1.100): EIA51_RS00155 (WP_035688480.1, 260 aa), EIA51_RS03095 (WP_035688974.1, 242 aa), EIA51_RS03605 (WP_035686869.1, 255 aa), EIA51_RS03835 (WP_035686779.1, 282 aa)
- FabA, 3-hydroxymyristoyl/3-hydroxydecanoyl-[acyl carrier protein] dehydratase (COG0764; EC 4.2.1.59): EIA51_RS06365 (WP_017807287.1, 176 aa), EIA51_RS08680 (WP_035660215.1, 150 aa)
- FabI, Enoyl-[acyl-carrier-protein] reductase (COG0623; EC 1.3.1.9): EIA51_RS04925 (WP_035685113.1, 262 aa)
- FabB, 3-oxoacyl-[acyl-carrier-protein] synthase (COG0304; EC 2.3.1.41): EIA51_RS04415 (WP_035687148.1, 406 aa)
- AcpP, Acyl carrier protein (COG0236): EIA51_RS03090 (WP_017805595.1, 76 aa)
Not found in this genome: AccA (COG0825), PaaJ (COG0183), FadB (COG1250), CaiD (COG1024), CaiA (COG1960)
